Purine and Pyrimidine Biosynthesis in Xenorhabdus bovienii SS 2004
Subsystem of EMBL GEMs Xenorhabdus bovienii SS 2004, a genome-scale metabolic model of Xenorhabdus bovienii SS 2004. It holds 22 reactions and 20 genes.
The model file names no subsystems; reactions are grouped by the subsystem or pathway that their identifiers have in BiGG, VMH, KEGG or MetaCyc, so a group may be only a fragment of its pathway.

- L-Aspartate + GTP + IMP => N6-(1,2-Dicarboxyethyl)-AMP + GDP + 2 H+ + Phosphate in the cytosol. Adenylosuccinate synthase (EC 6.3.4.4), encoded by WP_012986935.1.
- N6-(1,2-Dicarboxyethyl)-AMP <=> AMP + Fumarate in the cytosol. Adenylsuccinate lyase (EC 4.3.2.2), encoded by WP_012989231.1.
- (S)-2-[5-Amino-1-(5-phospho-D-ribosyl)imidazole-4-carboxamido]succinate <=> 5-Amino-1-(5-Phospho-D-ribosyl)imidazole-4-carboxamide + Fumarate in the cytosol. Adenylosuccinate lyase (EC 4.3.2.2), encoded by WP_012989231.1.
- 10-Formyltetrahydrofolate + 5-Amino-1-(5-Phospho-D-ribosyl)imidazole-4-carboxamide <=> 5-Formamido-1-(5-phospho-D-ribosyl)imidazole-4-carboxamide + 5,6,7,8-Tetrahydrofolate in the cytosol. Phosphoribosylaminoimidazolecarboxamide formyltransferase (EC 2.1.2.3), encoded by WP_012990300.1.
- H2O + IMP <=> 5-Formamido-1-(5-phospho-D-ribosyl)imidazole-4-carboxamide in the cytosol. IMP cyclohydrolase (EC 3.5.4.10), encoded by WP_012990300.1.
- 10-Formyltetrahydrofolate + N1-(5-Phospho-D-ribosyl)glycinamide <=> N2-Formyl-N1-(5-phospho-D-ribosyl)glycinamide + H+ + 5,6,7,8-Tetrahydrofolate in the cytosol. Phosphoribosylglycinamide formyltransferase (EC 2.1.2.2), encoded by WP_012988528.1.
- ATP + N2-Formyl-N1-(5-phospho-D-ribosyl)glycinamide + L-Glutamine + H2O => ADP + 2-(Formamido)-N1-(5-phospho-D-ribosyl)acetamidine + L-Glutamate + H+ + Phosphate in the cytosol. Phosphoribosylformylglycinamidine synthase (EC 6.3.5.3), encoded by WP_012989429.1.
- ATP + 2-(Formamido)-N1-(5-phospho-D-ribosyl)acetamidine => ADP + 5-amino-1-(5-phospho-D-ribosyl)imidazole + 2 H+ + Phosphate in the cytosol. Phosphoribosylaminoimidazole synthase (EC 6.3.3.1), encoded by WP_038198769.1.
- 5-amino-1-(5-phospho-D-ribosyl)imidazole + ATP + Bicarbonate => 5-phosphoribosyl-5-carboxyaminoimidazole + ADP + H+ + Phosphate in the cytosol. Phosphoribosylaminoimidazole carboxylase (EC 6.3.4.18), encoded by WP_012989482.1.
- 5-amino-1-(5-phospho-D-ribosyl)imidazole-4-carboxylate <=> 5-phosphoribosyl-5-carboxyaminoimidazole in the cytosol. Phosphoribosylaminoimidazole carboxylase (mutase rxn) (EC 5.4.99.18), encoded by WP_012989481.1.
- L-Aspartate + Carbamoyl phosphate => N-Carbamoyl-L-aspartate + H+ + Phosphate in the cytosol. Aspartate carbamoyltransferase (EC 2.1.3.2), encoded by WP_012987007.1 or (WP_012987002.1 and WP_012987007.1).
- (S)-Dihydroorotate + H2O <=> N-Carbamoyl-L-aspartate + H+ in the cytosol. Dihydroorotase (EC 3.5.2.3), encoded by WP_012988383.1.
- ATP + L-Glutamine + H2O + UTP => ADP + CTP + L-Glutamate + 2 H+ + Phosphate in the cytosol. CTP synthase (glutamine) (EC 6.3.4.2), encoded by WP_012989984.1.
- (S)-Dihydroorotate + Ubiquinone-8 => Orotate + Ubiquinol-8 in the cytosol. Dihydoorotic acid dehydrogenase (quinone8), encoded by WP_012987364.1.
- Orotidine 5'-phosphate + Diphosphate <=> Orotate + 5-Phospho-alpha-D-ribose 1-diphosphate in the cytosol. Orotate phosphoribosyltransferase (EC 2.4.2.10), encoded by WP_012990601.1.
- L-Glutamine + H2O + 5-Phospho-alpha-D-ribose 1-diphosphate => L-Glutamate + Diphosphate + 5-Phospho-beta-D-ribosylamine in the cytosol. Glutamine phosphoribosyldiphosphate amidotransferase (EC 2.4.2.14), encoded by WP_012989352.1.
- ATP + Glycine + 5-Phospho-beta-D-ribosylamine <=> ADP + N1-(5-Phospho-D-ribosyl)glycinamide + H+ + Phosphate in the cytosol. Phosphoribosylglycinamide synthase (EC 6.3.4.13), encoded by WP_012990301.1.
- (S)-Dihydroorotate + Menaquinone 8 => Menaquinol 8 + Orotate in the cytosol. Dihydroorotic acid (menaquinone-8), encoded by WP_012987364.1.
- H2O + IMP + NAD+ => H+ + NADH + Xanthosine 5'-phosphate in the cytosol. IMP dehydrogenase (EC 1.1.1.205), encoded by WP_012989009.1.
- ATP + L-Glutamine + H2O + Xanthosine 5'-phosphate => AMP + L-Glutamate + GMP + 2 H+ + Diphosphate in the cytosol. GMP synthase (EC 6.3.5.2), encoded by WP_012989008.1.
- H+ + Orotidine 5'-phosphate => CO2 + UMP in the cytosol. Orotidine-5'-phosphate decarboxylase (EC 4.1.1.23), encoded by WP_012988741.1.
- 5-amino-1-(5-phospho-D-ribosyl)imidazole-4-carboxylate + L-Aspartate + ATP => (S)-2-[5-Amino-1-(5-phospho-D-ribosyl)imidazole-4-carboxamido]succinate + ADP + H+ + Phosphate in the cytosol. Phosphoribosylaminoimidazolesuccinocarboxamide synthase (EC 6.3.2.6), encoded by WP_012989052.1.

Genes: WP_012989231.1, WP_012986935.1, WP_012990300.1, WP_012989482.1, WP_012989481.1, WP_012987007.1, WP_012987002.1, WP_012989984.1, WP_012987364.1, WP_012988383.1, WP_012988528.1, WP_012989352.1, WP_012989008.1, WP_012989009.1, WP_012988741.1, WP_012990601.1, WP_012990301.1, WP_038198769.1, WP_012989052.1, WP_012989429.1